Organism: Oryzihumus leptocrescens. Proteins placed by automatic annotation (unreviewed entries).

Sub-pathway: (S)-tetrahydrodipicolinate from L-aspartate
Step 1 of 4: aspartate kinase (EC 2.7.2.4). Genes: FB474_3814 (A0A542Z9P1)
  L-aspartate + ATP = 4-phospho-L-aspartate + ADP [RHEA:23776]
Step 2 of 4: aspartate-semialdehyde dehydrogenase (EC 1.2.1.11). Genes: asd (FB474_3815, A0A542Z9Q4)
  L-aspartate 4-semialdehyde + phosphate + NADP(+) = 4-phospho-L-aspartate + NADPH + H(+) [RHEA:24284]
Step 3 of 4: 4-hydroxy-tetrahydrodipicolinate synthase (EC 4.3.3.7). Genes: dapA (FB474_1119, A0A542ZHC1)
  L-aspartate 4-semialdehyde + pyruvate = (2S,4S)-4-hydroxy-2,3,4,5-tetrahydrodipicolinate + H2O + H(+) [RHEA:34171]
Step 4 of 4: 4-hydroxy-tetrahydrodipicolinate reductase (EC 1.17.1.8). Genes: dapB (FB474_1106, A0A542ZHV3)
  (S)-2,3,4,5-tetrahydrodipicolinate + NADP(+) + H2O = (2S,4S)-4-hydroxy-2,3,4,5-tetrahydrodipicolinate + NADPH + H(+) [RHEA:35331]
  (S)-2,3,4,5-tetrahydrodipicolinate + NAD(+) + H2O = (2S,4S)-4-hydroxy-2,3,4,5-tetrahydrodipicolinate + NADH + H(+) [RHEA:35323]

Sub-pathway: LL-2,6-diaminopimelate from (S)-tetrahydrodipicolinate (succinylase route)
Step 1 of 3: 2,3,4,5-tetrahydropyridine-2,6-dicarboxylate N-succinyltransferase (EC 2.3.1.117). Genes: dapD (FB474_2924, A0A542ZMD7)
  (S)-2,3,4,5-tetrahydrodipicolinate + succinyl-CoA + H2O = (S)-2-succinylamino-6-oxoheptanedioate + CoA [RHEA:17325]

Sub-pathway: DL-2,6-diaminopimelate from LL-2,6-diaminopimelate
Step 1 of 1: diaminopimelate epimerase (EC 5.1.1.7). Genes: dapF (FB474_1155, A0A542ZHL2)
  (2S,6S)-2,6-diaminopimelate = meso-2,6-diaminopimelate [RHEA:15393]

Sub-pathway: L-lysine from DL-2,6-diaminopimelate
Step 1 of 1: diaminopimelate decarboxylase (EC 4.1.1.20). Genes: lysA (FB474_2757, A0A542ZM41)
  meso-2,6-diaminopimelate + H(+) = L-lysine + CO2 [RHEA:15101]

Pathway: L-lysine biosynthesis via DAP pathway (amino-acid biosynthesis) in Oryzihumus leptocrescens.
